Organism: Pseudomonas xionganensis. Proteins placed by automatic annotation (unreviewed entries).

Sub-pathway: L-valine from pyruvate
Step 1 of 4: acetolactate synthase (EC 2.2.1.6). Genes: ilvN (GJV18_14920, A0A6I4KXZ7), GJV18_14925 (A0A6I4L0J9)
  2 pyruvate + H(+) = (2S)-2-acetolactate + CO2 [RHEA:25249]
Step 2 of 4: ketol-acid reductoisomerase (NADP(+)) (EC 1.1.1.86); ketol-acid reductoisomerase [NAD(P)(+)] (EC 1.1.1.383). Genes: ilvC (GJV18_14915, A0A6I4KV91)
  (2R)-2,3-dihydroxy-3-methylbutanoate + NADP(+) = (2S)-2-acetolactate + NADPH + H(+) [RHEA:22068]
  (2R,3R)-2,3-dihydroxy-3-methylpentanoate + NADP(+) = (S)-2-ethyl-2-hydroxy-3-oxobutanoate + NADPH + H(+) [RHEA:13493]
Step 3 of 4: dihydroxy-acid dehydratase (EC 4.2.1.9). Genes: ilvD (GJV18_03050, A0A6I4KQG4)
  (2R)-2,3-dihydroxy-3-methylbutanoate = 3-methyl-2-oxobutanoate + H2O [RHEA:24809]
  (2R,3R)-2,3-dihydroxy-3-methylpentanoate = (S)-3-methyl-2-oxopentanoate + H2O [RHEA:27694]
Step 4 of 4: branched-chain-amino-acid transaminase (EC 2.6.1.42). Genes: ilvE (GJV18_04790, A0A6I4KRB5)
  L-valine + 2-oxoglutarate = 3-methyl-2-oxobutanoate + L-glutamate [RHEA:24813]
  L-isoleucine + 2-oxoglutarate = (S)-3-methyl-2-oxopentanoate + L-glutamate [RHEA:24801]
  L-leucine + 2-oxoglutarate = 4-methyl-2-oxopentanoate + L-glutamate [RHEA:18321]

Pathway: L-valine biosynthesis (amino-acid biosynthesis) in Pseudomonas xionganensis.
